Riboflavin biosynthesis in Vreelandella rituensis

Class: Cofactor biosynthesis. Proteins placed by automatic annotation (unreviewed entries).

Sub-pathway: 2-hydroxy-3-oxobutyl phosphate from D-ribulose 5-phosphate
Step 1 of 1: 3,4-dihydroxy-2-butanone-4-phosphate synthase (EC 4.1.99.12). Genes: ribB (DU506_08470, A0A368U566)
  D-ribulose 5-phosphate = (2S)-2-hydroxy-3-oxobutyl phosphate + formate + H(+) [RHEA:18457]

Sub-pathway: 5-amino-6-(D-ribitylamino)uracil from GTP
Step 1 of 4: GTP cyclohydrolase II (EC 3.5.4.25). Genes: ribA (DU506_05170, A0A368U729), ribA (DU506_02235, A0A368UA78)
  GTP + 4 H2O = 2,5-diamino-6-hydroxy-4-(5-phosphoribosylamino)-pyrimidine + formate + 2 phosphate + 3 H(+) [RHEA:23704]
Step 2 of 4: diaminohydroxyphosphoribosylaminopyrimidine deaminase (EC 3.5.4.26); 5-amino-6-(5-phosphoribosylamino)uracil reductase (EC 1.1.1.193). Genes: ribD (DU506_08465, A0A368U5B4)
  2,5-diamino-6-hydroxy-4-(5-phosphoribosylamino)-pyrimidine + H2O + H(+) = 5-amino-6-(5-phospho-D-ribosylamino)uracil + NH4(+) [RHEA:21868]
  5-amino-6-(5-phospho-D-ribitylamino)uracil + NADP(+) = 5-amino-6-(5-phospho-D-ribosylamino)uracil + NADPH + H(+) [RHEA:17845]

Sub-pathway: riboflavin from 2-hydroxy-3-oxobutyl phosphate and 5-amino-6-(D-ribitylamino)uracil
Step 1 of 2: 6,7-dimethyl-8-ribityllumazine synthase (EC 2.5.1.78). Genes: ribH (DU506_08475, A0A368U571)
  (2S)-2-hydroxy-3-oxobutyl phosphate + 5-amino-6-(D-ribitylamino)uracil = 6,7-dimethyl-8-(1-D-ribityl)lumazine + phosphate + 2 H2O + H(+) [RHEA:26152]
